A KEGG organism pathway
Organism: Ectopseudomonas hydrolytica (Prokaryotes > Bacteria > other Gammaproteobacteria > Ectopseudomonas)
Derived from the reference map by orthology, which does not show that the pathway is active here.
Only part of this genome's gene assignments is listed here.

[Reaction sequence 1 (genes listed for only part of it)]
1. D-Glucose 1-phosphate => dTDP-glucose. dTTP + D-Glucose 1-phosphate <=> Diphosphate + dTDP-glucose (R02328, EC 2.7.7.24). Catalysed by glucose-1-phosphate thymidylyltransferase: rfbA (NLY38_23675).
2. dTDP-glucose => dTDP-4-oxo-6-deoxy-D-glucose. dTDP-glucose <=> dTDP-4-oxo-6-deoxy-D-glucose + H2O (R06513, EC 4.2.1.46). Catalysed by dTDP-glucose 4,6-dehydratase: rfbB (NLY38_23670).
3. dTDP-4-oxo-6-deoxy-D-glucose <=> dTDP-4-dehydro-beta-L-rhamnose (R06514, EC 5.1.3.13). Catalysed by dTDP-4-dehydrorhamnose 3,5-epimerase: rfbC (NLY38_23680).
4. dTDP-4-dehydro-beta-L-rhamnose => dTDP-L-rhamnose. Reaction R02777.

[Reaction sequence 2 (genes listed for only part of it)]
1. D-Ribulose 5-phosphate <=> D-Arabinose 5-phosphate. Reaction R01530.
2. D-Arabinose 5-phosphate => 3-Deoxy-D-manno-octulosonate 8-phosphate. 3-Deoxy-D-manno-octulosonate 8-phosphate + Orthophosphate <=> Phosphoenolpyruvate + D-Arabinose 5-phosphate + H2O (R03254, EC 2.5.1.55). Catalysed by 2-dehydro-3-deoxyphosphooctonate aldolase (KDO 8-P synthase): kdsA (NLY38_07520), kdsA (NLY38_15210).
3. 3-Deoxy-D-manno-octulosonate 8-phosphate => 3-Deoxy-D-manno-octulosonate. Reaction R03350.
4. 3-Deoxy-D-manno-octulosonate => CMP-3-deoxy-D-manno-octulosonate. CTP + 3-Deoxy-D-manno-octulosonate <=> Diphosphate + CMP-3-deoxy-D-manno-octulosonate (R03351, EC 2.7.7.38). Catalysed by 3-deoxy-manno-octulosonate cytidylyltransferase (CMP-KDO synthetase): kdsB (NLY38_17065).

[Reaction sequence 3 (genes listed for only part of it)]
1. Sedoheptulose 7-phosphate <=> D-glycero-beta-D-manno-Heptose 7-phosphate (R05645, EC 5.3.1.28). Catalysed by D-sedoheptulose 7-phosphate isomerase: NLY38_04600.
2. D-glycero-beta-D-manno-Heptose 7-phosphate => D-glycero-beta-D-manno-Heptose 1,7-bisphosphate. ATP + D-glycero-beta-D-manno-Heptose 7-phosphate <=> ADP + D-glycero-beta-D-manno-Heptose 1,7-bisphosphate (R05646, EC 2.7.1.167). Catalysed by D-beta-D-heptose 7-phosphate kinase / D-beta-D-heptose 1-phosphate adenosyltransferase: hldE (NLY38_02965).
3. D-glycero-beta-D-manno-Heptose 1,7-bisphosphate => D-glycero-beta-D-manno-Heptose 1-phosphate. D-glycero-beta-D-manno-Heptose 1,7-bisphosphate + H2O <=> D-glycero-beta-D-manno-Heptose 1-phosphate + Orthophosphate (R05647, EC 3.1.3.82). Catalysed by D-glycero-D-manno-heptose 1,7-bisphosphate phosphatase: gmhB (NLY38_00060).
4. D-glycero-beta-D-manno-Heptose 1-phosphate => ADP-D-glycero-beta-D-manno-heptose. ATP + D-glycero-beta-D-manno-Heptose 1-phosphate <=> Diphosphate + ADP-D-glycero-beta-D-manno-heptose (R05644, EC 2.7.7.70). Catalysed by D-beta-D-heptose 7-phosphate kinase / D-beta-D-heptose 1-phosphate adenosyltransferase: hldE.
5. ADP-D-glycero-beta-D-manno-heptose => ADP-L-glycero-beta-D-manno-heptose. Reaction R05176.

[Reaction sequence 4 (genes listed for only part of it)]
1. Sedoheptulose 7-phosphate <=> D-glycero-alpha-D-manno-Heptose 7-phosphate (R09769, EC 5.3.1.28). Catalysed by D-sedoheptulose 7-phosphate isomerase: NLY38_04600.
2. D-glycero-alpha-D-manno-Heptose 7-phosphate => D-glycero-alpha-D-manno-Heptose 1,7-bisphosphate. Reaction R09770.
3. D-glycero-alpha-D-manno-Heptose 1,7-bisphosphate => D-glycero-alpha-D-manno-Heptose 1-phosphate. D-glycero-alpha-D-manno-Heptose 1,7-bisphosphate + H2O <=> D-glycero-alpha-D-manno-Heptose 1-phosphate + Orthophosphate (R09771, EC 3.1.3.83). Catalysed by D-glycero-D-manno-heptose 1,7-bisphosphate phosphatase: gmhB.
4. D-glycero-alpha-D-manno-Heptose 1-phosphate => GDP-D-glycero-alpha-D-manno-heptose. Reaction R09772.

[Further reactions]
- UDP-N-acetyl-alpha-D-glucosamine => UDP-N-acetyl-2-amino-2-deoxy-D-glucuronate. UDP-N-acetyl-alpha-D-glucosamine + 2 NAD+ + H2O <=> UDP-N-acetyl-2-amino-2-deoxy-D-glucuronate + 2 NADH + 2 H+ (R00421, EC 1.1.1.136). Catalysed by UDP-N-acetyl-D-glucosamine dehydrogenase: wbpA (NLY38_15675).
- UDP-2-acetamido-3-amino-2,3-dideoxy-alpha-D-glucuronate => UDP-2,3-diacetamido-2,3-dideoxy-alpha-D-glucuronate. Acetyl-CoA + UDP-2-acetamido-3-amino-2,3-dideoxy-alpha-D-glucuronate <=> CoA + UDP-2,3-diacetamido-2,3-dideoxy-alpha-D-glucuronate (R10100, EC 2.3.1.201). Catalysed by UDP-2-acetamido-3-amino-2,3-dideoxy-glucuronate N-acetyltransferase: wbpD (NLY38_15665).
- UDP-N-acetyl-alpha-D-glucosamine <=> UDP-N-acetyl-D-mannosamine (R00420, EC 5.1.3.14). Catalysed by UDP-N-acetylglucosamine 2-epimerase (non-hydrolysing): wecB (NLY38_16560).
- D-Mannose 1-phosphate <=> GDP-mannose. GTP + D-Mannose 1-phosphate <=> Diphosphate + GDP-mannose (R00885, EC 2.7.7.13). Catalysed by mannose-1-phosphate guanylyltransferase / mannose-6-phosphate isomerase: NLY38_05185, NLY38_16720.
- D-Glucose 1-phosphate <=> UDP-glucose. UTP + D-Glucose 1-phosphate <=> Diphosphate + UDP-glucose (R00289, EC 2.7.7.9). Catalysed by UTP--glucose-1-phosphate uridylyltransferase: galU (NLY38_12085), galU (NLY38_12315).
- N-Acetyl-alpha-D-glucosamine 1-phosphate => UDP-N-acetyl-alpha-D-glucosamine. UTP + N-Acetyl-alpha-D-glucosamine 1-phosphate <=> Diphosphate + UDP-N-acetyl-alpha-D-glucosamine (R00416, EC 2.7.7.23). Catalysed by bifunctional UDP-N-acetylglucosamine pyrophosphorylase / glucosamine-1-phosphate N-acetyltransferase: glmU (NLY38_25345).

This pathway is O-Antigen nucleotide sugar biosynthesis - Ectopseudomonas hydrolytica.
KEGG pathway phf00541
Class: Metabolism > Glycan biosynthesis and metabolism

[Modules complete in this genome]
- CMP-KDO biosynthesis, ribulose-5P => CMP-KDO (M00063)
- dTDP-L-Rha biosynthesis, Glc-1P => dTDP-L-Rha (M00793)
